Organism: Panicum hallii
Source: MapMan bin assignment (PLAZA 5.0)

Genes assigned to this bin (3):
- Pahal.3G295400
- Pahal.5G013400
- Pahal.6G225600

MapMan bin: Cell cycle organisation > cell cycle control > cyclin-dependent regulation > cyclin-dependent protein kinase complex > catalytic component CDKC
Identifier: 13.1.1.2.3
Parent bin: Cell cycle organisation > cell cycle control > cyclin-dependent regulation > cyclin-dependent protein kinase complex
